RNA processing > pre-mRNA splicing > U2-type-intron-specific major spliceosome > U4/U6 U5 small nuclear ribonucleoprotein particle (snRNP)
Chlamydomonas reinhardtii, MapMan bin assignment (PLAZA 5.0)

Identifier: 16.2.1.5
Parent bin: RNA processing > pre-mRNA splicing > U2-type-intron-specific major spliceosome
Child terms with annotated genes: RNA processing > pre-mRNA splicing > U2-type-intron-specific major spliceosome > U4/U6 U5 small nuclear ribonucleoprotein particle (snRNP) > protein factor (snRNP27) (1); RNA processing > pre-mRNA splicing > U2-type-intron-specific major spliceosome > U4/U6 U5 small nuclear ribonucleoprotein particle (snRNP) > protein factor (SNU23) (1); RNA processing > pre-mRNA splicing > U2-type-intron-specific major spliceosome > U4/U6 U5 small nuclear ribonucleoprotein particle (snRNP) > protein factor (PRPF3) (1); RNA processing > pre-mRNA splicing > U2-type-intron-specific major spliceosome > U4/U6 U5 small nuclear ribonucleoprotein particle (snRNP) > protein factor (USP39) (1)

RNA processing > pre-mRNA splicing > U2-type-intron-specific major spliceosome > U4/U6 U5 small nuclear ribonucleoprotein particle (snRNP) > protein factor (snRNP27) (1):
- CHLRE_10g465950v5 (uncharacterized protein)

RNA processing > pre-mRNA splicing > U2-type-intron-specific major spliceosome > U4/U6 U5 small nuclear ribonucleoprotein particle (snRNP) > protein factor (SNU23) (1):
CHLRE_07g341650v5

RNA processing > pre-mRNA splicing > U2-type-intron-specific major spliceosome > U4/U6 U5 small nuclear ribonucleoprotein particle (snRNP) > protein factor (PRPF3) (1):
CHLRE_09g416000v5

RNA processing > pre-mRNA splicing > U2-type-intron-specific major spliceosome > U4/U6 U5 small nuclear ribonucleoprotein particle (snRNP) > protein factor (USP39) (1):
- CHLRE_17g721600v5 (uncharacterized protein)
